L-alanine degradation via transaminase pathway in Daphoenositta chrysoptera

Class: Amino-acid degradation. Proteins placed by automatic annotation (unreviewed entries).

Sub-pathway: pyruvate from L-alanine
Step 1 of 1: alanine transaminase (EC 2.6.1.2). Genes: Gpt2 (DAPCHR_R00659, A0A7K6FPG2)
  L-alanine + 2-oxoglutarate = pyruvate + L-glutamate [RHEA:19453]
